One subsystem of 16bestgem Dictyota dichotoma MALE, a genome-scale metabolic model of Dictyota dichotoma: 3 reactions and 14 genes.

1. D-Glucose-6-phosphate:NADP+ 1-oxoreductase
   D-glucopyranose 6-phosphate + NADP+ → 6-phospho D-glucono-1,5-lactone + NADPH + H+  (cytosol)
   Genes: (D_dichotoma_M_contig12_1612_1) or (D_dichotoma_M_contig1179_1442_1) or (D_dichotoma_M_contig1088_753_1) or (D_dichotoma_M_contig299_10319_1)

2. 6-Phospho-D-glucono-1,5-lactone lactonohydrolase
   6-phospho D-glucono-1,5-lactone + H2O → H+ + D-gluconate 6-phosphate  (cytosol)
   Genes: (D_dichotoma_M_contig299_10319_1) or (D_dichotoma_M_contig3146_10877_1) or (D_dichotoma_M_contig51_15488_1) or (D_dichotoma_M_contig1179_1442_1)

3. 6-Phospho-D-gluconate:NADP+ 2-oxidoreductase (decarboxylating)
   D-gluconate 6-phosphate + NADP+ → D-ribulose 5-phosphate + CO2 + NADPH  (cytosol)
   Genes: (D_dichotoma_M_contig1179_1444_1) or (D_dichotoma_M_contig553_16204_1) or (D_dichotoma_M_contig172_4890_1) or (D_dichotoma_M_contig53_15817_1) or (D_dichotoma_M_contig13_2278_1) or (D_dichotoma_M_contig42_13643_1) or (D_dichotoma_M_contig1015_222_1) or (D_dichotoma_M_contig2656_9147_1)

Subsystem: pentose phosphate pathway (oxidative branch) I